A KEGG organism pathway
Organism: Iodobacter fluviatilis (Prokaryotes > Bacteria > Betaproteobacteria > Iodobacter)
The steps and any description are KEGG's general ones. This genome's genes are matched to them by orthology.
Only part of this genome's gene assignments is listed here.

Reactions:
- Quinolinate => Nicotinate D-ribonucleotide. Nicotinate D-ribonucleotide + Diphosphate + CO2 <=> Quinolinate + 5-Phospho-alpha-D-ribose 1-diphosphate (R03348, EC 2.4.2.19). Catalysed by nicotinate-nucleotide pyrophosphorylase (carboxylating): nadC (C1H71_12325).
- Succinate semialdehyde => Succinate. Succinate semialdehyde + NAD+ + H2O <=> Succinate + NADH + H+ (R00713, EC 1.2.1.16). Catalysed by succinate-semialdehyde dehydrogenase / glutarate-semialdehyde dehydrogenase: gabD (C1H71_14515).
- Succinate semialdehyde => Succinate. Succinate semialdehyde + NADP+ + H2O <=> Succinate + NADPH + H+ (R00714, EC 1.2.1.16, 1.2.1.79). Catalysed by succinate-semialdehyde dehydrogenase / glutarate-semialdehyde dehydrogenase: gabD.
- Nicotinate D-ribonucleotide <=> Nicotinate. Nicotinate D-ribonucleotide + Diphosphate + ADP + Orthophosphate <=> Nicotinate + 5-Phospho-alpha-D-ribose 1-diphosphate + ATP + H2O + H+ (R01724, EC 6.3.4.21). Catalysed by nicotinate phosphoribosyltransferase: pncB (C1H71_07765).
- Nicotinate D-ribonucleotide => Nicotinate D-ribonucleoside. Nicotinate D-ribonucleotide + H2O <=> Nicotinate D-ribonucleoside + Orthophosphate (R03346, EC 3.1.3.5). Catalysed by 5'-nucleotidase: C1H71_06235.
- Deamino-NAD+ => Nicotinate D-ribonucleotide. Deamino-NAD+ + H2O <=> AMP + Nicotinate D-ribonucleotide (R03004, EC 3.6.1.22). Catalysed by NAD+ diphosphatase: C1H71_07660.
- NAD+ => Nicotinamide D-ribonucleotide. NAD+ + H2O <=> AMP + Nicotinamide D-ribonucleotide (R00103, EC 3.6.1.22). Catalysed by NAD+ diphosphatase: C1H71_07660.
- Nicotinamide D-ribonucleotide => Nicotinamide-beta-riboside. Nicotinamide D-ribonucleotide + H2O <=> Nicotinamide-beta-riboside + Orthophosphate (R02323, EC 3.1.3.5). Catalysed by 5'-nucleotidase: C1H71_06235.

Name of this pathway: Nicotinate and nicotinamide metabolism - Iodobacter fluviatilis
KEGG pathway ifl00760
Class: Metabolism > Metabolism of cofactors and vitamins
